Organism: Ananas comosus
Source: MapMan bin assignment (PLAZA 5.0)

Genes assigned to this bin (2):
- LOC109720551 (chlorophyll synthase, chloroplastic)
- Aco011066

MapMan bin: Coenzyme metabolism > chlorophyll metabolism > chlorophyll biosynthesis > chlorophyll synthase (CHLG)
Identifier: 7.13.1.5
Parent bin: Coenzyme metabolism > chlorophyll metabolism > chlorophyll biosynthesis
